Pathway: Ubiquinone and other terpenoid-quinone biosynthesis - Pseudomonas wenzhouensis
KEGG pathway pwz00130
Organism: Pseudomonas wenzhouensis (Prokaryotes > Bacteria > other Gammaproteobacteria > Pseudomonas)
Projected from a reference pathway through KEGG orthologs, so not all of it need apply to this organism.
Class: Metabolism > Metabolism of cofactors and vitamins

Ubiquinone (UQ), also called coenzyme Q, and plastoquinone (PQ) are electron carriers in oxidative phosphorylation and photosynthesis, respectively. The quinoid nucleus of ubiquinone is derived from the shikimate pathway; 4-hydroxybenzoate is directly formed from chorismate in bacteria, while it can be formed from either chorismate or tyrosine in yeast. The following biosynthesis of terpenoid moiety involves reactions of prenylation, decarboxylation, and three hydroxylations alternating with three methylations. The order of these reactions are somewhat different between bacteria and yeast. Phylloquinone (vitamin K1), menaquinone (vitamin K2), and tocopherol (vitamin E) are fat-soluble vitamins. Phylloquinone is a compound present in all photosynthetic plants serving as a cofactor for photosystem I-mediated electron transport. Menaquinone is an obligatory component of the electron-transfer pathway in bacteria.

Ubiquinone biosynthesis, prokaryotes, chorismate (+ polyprenyl-PP) => ubiquinol (module M00117, complete in this genome)
Step 1: Chorismate <=> 4-Hydroxybenzoate. 4-Hydroxybenzoate + Pyruvate <=> Chorismate (R01302, EC 4.1.3.40). Catalysed by chorismate lyase: J7655_00065.
Step 2: 4-Hydroxybenzoate + all-trans-Polyprenyl diphosphate => 4-Hydroxy-3-polyprenylbenzoate. all-trans-Polyprenyl diphosphate + 4-Hydroxybenzoate <=> 4-Hydroxy-3-polyprenylbenzoate + Diphosphate (R05000, EC 2.5.1.39). Catalysed by 4-hydroxybenzoate polyprenyltransferase: ubiA (J7655_00060).
Step 3: 4-Hydroxy-3-polyprenylbenzoate => 2-Polyprenylphenol. 2-Polyprenylphenol + CO2 <=> 4-Hydroxy-3-polyprenylbenzoate (R04985, EC 4.1.1.98). Catalysed by 4-hydroxy-3-polyprenylbenzoate decarboxylase: ubiD (J7655_01860); flavin prenyltransferase: ubiX (J7655_17695).
Step 4: 2-Polyprenylphenol => 2-Polyprenyl-6-hydroxyphenol. 2-Polyprenylphenol + NADPH + H+ + Oxygen <=> 2-Polyprenyl-6-hydroxyphenol + NADP+ + H2O (R08768, EC 1.14.13.240). Catalysed by 2-polyprenylphenol 6-hydroxylase: J7655_01940.
Step 5: 2-Polyprenyl-6-hydroxyphenol => 2-Polyprenyl-6-methoxyphenol. 2-Polyprenyl-6-hydroxyphenol + S-Adenosyl-L-methionine <=> 2-Polyprenyl-6-methoxyphenol + S-Adenosyl-L-homocysteine (R08769, EC 2.1.1.222). Catalysed by 2-polyprenyl-6-hydroxyphenyl methylase / 3-demethylubiquinone-9 3-methyltransferase: ubiG (J7655_12580).
Step 6: 2-Polyprenyl-6-methoxyphenol => 2-Methoxy-6-all-trans-polyprenyl-1,4-benzoquinol. 2-Polyprenyl-6-methoxyphenol + Oxygen <=> 2-Methoxy-6-all-trans-polyprenyl-1,4-benzoquinol + H2O (R12658, EC 1.14.13.-). Catalysed by 2-octaprenyl-6-methoxyphenol hydroxylase: ubiH (J7655_01935).
Step 7: 2-Methoxy-6-all-trans-polyprenyl-1,4-benzoquinol => 5-Methoxy-2-methyl-3-(all-trans-polyprenyl)benzene-1,4-diol. S-Adenosyl-L-methionine + 2-Methoxy-6-all-trans-polyprenyl-1,4-benzoquinol <=> S-Adenosyl-L-homocysteine + 5-Methoxy-2-methyl-3-(all-trans-polyprenyl)benzene-1,4-diol (R09737, EC 2.1.1.201). Catalysed by demethylmenaquinone methyltransferase / 2-methoxy-6-polyprenyl-1,4-benzoquinol methylase: ubiE (J7655_02655).
Step 8: 5-Methoxy-2-methyl-3-(all-trans-polyprenyl)benzene-1,4-diol => 3-Demethylubiquinol. 5-Methoxy-2-methyl-3-(all-trans-polyprenyl)benzene-1,4-diol + Reduced acceptor + Oxygen <=> 3-Demethylubiquinol + Acceptor + H2O (R12067, EC 1.14.99.60). Catalysed by 3-demethoxyubiquinol 3-hydroxylase: coq7 (J7655_18570).
Step 9: 3-Demethylubiquinol => Ubiquinol. S-Adenosyl-L-methionine + 3-Demethylubiquinol <=> S-Adenosyl-L-homocysteine + Ubiquinol (R12657, EC 2.1.1.64). Catalysed by 2-polyprenyl-6-hydroxyphenyl methylase / 3-demethylubiquinone-9 3-methyltransferase: ubiG.

Further reactions
- 1,4-Dihydroxy-2-naphthoyl-CoA => 1,4-Dihydroxy-2-naphthoate. 1,4-Dihydroxy-2-naphthoyl-CoA + H2O <=> 1,4-Dihydroxy-2-naphthoate + CoA (R07262, EC 3.1.2.28). Catalysed by 1,4-dihydroxy-2-naphthoyl-CoA hydrolase: J7655_11495.
- Demethylmenaquinol => Menaquinol. Demethylmenaquinol + S-Adenosyl-L-methionine <=> Menaquinol + S-Adenosyl-L-homocysteine (R09736, EC 2.1.1.163). Catalysed by demethylmenaquinone methyltransferase / 2-methoxy-6-polyprenyl-1,4-benzoquinol methylase: ubiE.
- Phylloquinone => Phylloquinol. Phylloquinone + NADH + H+ <=> Phylloquinol + NAD+ (R03816, EC 1.6.5.2). Catalysed by NAD(P)H dehydrogenase (quinone): J7655_13470; NAD(P)H dehydrogenase (quinone): wrbA (J7655_07585); NAD(P)H dehydrogenase (quinone): J7655_15085.
- Links 2-Polyprenyl-3-methyl-6-methoxy-1,4-benzoquinone and 2-Polyprenyl-3-methyl-5-hydroxy-6-methoxy-1,4-benzoquinone. 2-Polyprenyl-3-methyl-6-methoxy-1,4-benzoquinone + Reduced acceptor + Oxygen <=> 2-Polyprenyl-3-methyl-5-hydroxy-6-methoxy-1,4-benzoquinone + Acceptor + H2O (R08775, EC 1.14.13.-). Catalysed by 3-demethoxyubiquinol 3-hydroxylase: coq7.
- Menaquinone => Menaquinol. Menaquinone + H+ + NADH <=> Menaquinol + NAD+ (R02964, EC 1.6.5.2). Catalysed by NAD(P)H dehydrogenase (quinone): J7655_13470; NAD(P)H dehydrogenase (quinone): wrbA; NAD(P)H dehydrogenase (quinone): J7655_15085.
- 3-(4-Hydroxyphenyl)pyruvate => Homogentisate. 3-(4-Hydroxyphenyl)pyruvate + Oxygen <=> Homogentisate + CO2 (R02521, EC 1.13.11.27). Catalysed by 4-hydroxyphenylpyruvate dioxygenase: hppD (J7655_13415).
- 4-Hydroxybenzoyl-CoA => 4-Hydroxybenzoate. 4-Hydroxybenzoyl-CoA + H2O <=> 4-Hydroxybenzoate + CoA (R01301, EC 3.1.2.23). Catalysed by 4-hydroxybenzoyl-CoA thioesterase: ybgC (J7655_06050).
- 2-Polyprenyl-6-methoxyphenol + Oxygen <=> 2-Polyprenyl-6-methoxy-1,4-benzoquinone + H2O (R08773, EC 1.14.13.-). Catalysed by 2-octaprenyl-6-methoxyphenol hydroxylase: ubiH.
- 2-Polyprenyl-6-methoxy-1,4-benzoquinone + S-Adenosyl-L-methionine <=> 2-Polyprenyl-3-methyl-6-methoxy-1,4-benzoquinone + S-Adenosyl-L-homocysteine (R08774). Catalysed by demethylmenaquinone methyltransferase / 2-methoxy-6-polyprenyl-1,4-benzoquinol methylase: ubiE.

Compounds on the reference map, across all species
L-Tyrosine; 4-Hydroxybenzoate; p-Coumaroyl-CoA; Chorismate; Geranyl diphosphate; Geranylgeranyl diphosphate; Ubiquinol; Ubiquinone; trans-Cinnamate; Homogentisate; 4-Coumarate; Menaquinone; Isochorismate; 3-(4-Hydroxyphenyl)pyruvate; Phylloquinone; alpha-Tocopherol; gamma-Tocopherol; 2-Succinylbenzoate; 4-Hydroxybenzoyl-CoA; 2-Succinylbenzoyl-CoA; Phylloquinol; 1,4-Dihydroxy-2-naphthoate; (R)-3-(4-Hydroxyphenyl)lactate; 4-(beta-D-Glucosyloxy)benzoate; all-trans-Nonaprenyl diphosphate; Phytyl diphosphate; 2-Polyprenylphenol; (1R,6R)-6-Hydroxy-2-succinylcyclohexa-2,4-diene-1-carboxylate; Menaquinol; all-trans-Polyprenyl diphosphate; 4-Hydroxy-3-polyprenylbenzoate; Vitamin K1 epoxide; Spirodilactone; Geranylhydroquinone; 2-Phytyl-1,4-naphthoquinone; delta-Tocopherol; beta-Tocopherol; alpha-Tocotrienol; beta-Tocotrienol; gamma-Tocotrienol; delta-Tocotrienol; 1,4-Dihydroxy-2-naphthoyl-CoA; 2-Methyl-6-phytylquinol; 2,3-Dimethyl-5-phytylquinol; 2-Succinyl-5-enolpyruvyl-6-hydroxy-3-cyclohexene-1-carboxylate; Plastoquinol-9; Futalosine; Dehypoxanthine futalosine; Cyclic dehypoxanthine futalosine; 1,4-Dihydroxy-6-naphthoate; Shikonin; 2-Polyprenyl-6-hydroxyphenol; 2-Polyprenyl-6-methoxyphenol; 3,4-Dihydroxy-5-polyprenylbenzoate; 3-Methoxy-4-hydroxy-5-polyprenylbenzoate; 2-Polyprenyl-3-methyl-6-methoxy-1,4-benzoquinone; 2-Polyprenyl-3-methyl-5-hydroxy-6-methoxy-1,4-benzoquinone; 2-Methyl-6-solanyl-1,4-benzoquinol; Geranyl-hydroxybenzoate; 3''-Hydroxy-geranylhydroquinone; Deoxyshikonin; Dihydroechinofuran; Dihydroshikonofuran; Demethylmenaquinol; 2-Methoxy-6-all-trans-polyprenyl-1,4-benzoquinol; 5-Methoxy-2-methyl-3-(all-trans-polyprenyl)benzene-1,4-diol; 2,3-Epoxymenaquinone; 6-Geranylgeranyl-2-methylbenzene-1,4-diol; 6-Geranylgeranyl-2,3-dimethylbenzene-1,4-diol; 3-[(1-Carboxyvinyl)oxy]benzoate; 6-Amino-6-deoxyfutalosine; Demethylphylloquinol; 3-Demethylubiquinol; 2-Carboxy-1,4-naphthoquinone

Modules complete in this genome
- Ubiquinone biosynthesis, prokaryotes, chorismate (+ polyprenyl-PP) => ubiquinol (M00117)

Related pathways
- Oxidative phosphorylation; Phenylalanine, tyrosine and tryptophan biosynthesis; Terpenoid backbone biosynthesis
